Organism: Streptococcus thermophilus LMG 18311. Proteins placed by automatic annotation (unreviewed entries).

Sub-pathway: 2-oxobutanoate from L-threonine
Step 1 of 1: threonine ammonia-lyase (EC 4.3.1.19). Genes: ilvA (stu0150, Q5M6B1)
  L-threonine = 2-oxobutanoate + NH4(+) [RHEA:22108]

Sub-pathway: L-isoleucine from 2-oxobutanoate
Step 1 of 4: acetolactate synthase (EC 2.2.1.6). Genes: ilvB (stu1873, Q5M2F0), ilvN (stu1872, Q5M2F1)
  2 pyruvate + H(+) = (2S)-2-acetolactate + CO2 [RHEA:25249]
Step 4 of 4: branched-chain-amino-acid transaminase (EC 2.6.1.42). Genes: bcaT (stu0590, Q5M5A1)
  L-valine + 2-oxoglutarate = 3-methyl-2-oxobutanoate + L-glutamate [RHEA:24813]
  L-leucine + 2-oxoglutarate = 4-methyl-2-oxopentanoate + L-glutamate [RHEA:18321]
  L-isoleucine + 2-oxoglutarate = (S)-3-methyl-2-oxopentanoate + L-glutamate [RHEA:24801]

Pathway: L-isoleucine biosynthesis (amino-acid biosynthesis) in Streptococcus thermophilus LMG 18311.
